Organism: Aspergillus carbonarius ITEM 5010. Proteins placed by automatic annotation (unreviewed entries).

Sub-pathway: D-xylulose 5-phosphate from L-arabinose (fungal route)
Step 4 of 5: D-xylulose reductase (EC 1.1.1.9). Genes: ASPCADRAFT_179193 (A0A1R3R798), ASPCADRAFT_519170 (A0A1R3R7S1), ASPCADRAFT_409953 (A0A1R3R8B4), ASPCADRAFT_211653 (A0A1R3R984), ASPCADRAFT_129840 (A0A1R3RQL9), ASPCADRAFT_140592 (A0A1R3RX30)
  xylitol + NAD(+) = D-xylulose + NADH + H(+) [RHEA:20433]
Step 4 of 5: D-xylulose reductase (EC 1.1.1.9); L-arabinitol 4-dehydrogenase (EC 1.1.1.12). Genes: ASPCADRAFT_517644 (A0A1R3REB0)
  xylitol + NAD(+) = D-xylulose + NADH + H(+) [RHEA:20433]
  L-arabinitol + NAD(+) = L-xylulose + NADH + H(+) [RHEA:16381]

Not placed at a step:
Other members. Genes: ASPCADRAFT_508786 (A0A1R3RES1)

Pathway: L-arabinose degradation via L-arabinitol (carbohydrate degradation) in Aspergillus carbonarius ITEM 5010.
